A KEGG organism pathway
Organism: Prunus avium (sweet cherry) (Eukaryotes > Plants > Eudicots > Rose family)
The steps and any description are KEGG's general ones. This genome's genes are matched to them by orthology.

## Reaction sequence 1
1. Propanoyl-CoA <=> Propenoyl-CoA. Propanoyl-CoA + Oxygen <=> Propenoyl-CoA + Hydrogen peroxide (R12356, EC 1.3.3.6). Catalysed by acyl-CoA oxidase: ACX2 (110746359), ACX1 (110766326), 110769142, ACX4 (110770478), 110771494.
2. Propenoyl-CoA <=> 3-Hydroxypropionyl-CoA. 3-Hydroxypropionyl-CoA <=> Propenoyl-CoA + H2O (R03045, EC 4.2.1.17). Catalysed by enoyl-CoA hydratase: ECHIA (110752459).
3. 3-Hydroxypropionyl-CoA => 3-Hydroxypropanoate. 3-Hydroxypropanoate + CoA <=> 3-Hydroxypropionyl-CoA + H2O (R03158, EC 3.1.2.4). Catalysed by 3-hydroxyisobutyryl-CoA hydrolase: 110749012, 110751054, 110756067, 110762660, 110765546, 110765547, 110765548, 110765937, 110765942.
4. 3-Hydroxypropanoate <=> 3-Oxopropanoate. 3-Hydroxypropanoate + NAD+ <=> 3-Oxopropanoate + NADH + H+ (R01608, EC 1.1.1.59). Catalysed by 3-hydroxyisobutyrate/3-hydroxypropionate dehydrogenase: 110758641.
5. 3-Oxopropanoate => Acetyl-CoA. 3-Oxopropanoate + CoA + NAD+ <=> Acetyl-CoA + CO2 + NADH + H+ (R00705, EC 1.2.1.18, 1.2.1.27). Catalysed by malonate-semialdehyde dehydrogenase (acetylating) / methylmalonate-semialdehyde dehydrogenase: 110745468, ALDH6B2 (110759115), 110771600, 110772153. Alternatively: 3-Oxopropanoate + CoA + NADP+ <=> Acetyl-CoA + CO2 + NADPH + H+ (R00706, EC 1.2.1.18). Catalysed by malonate-semialdehyde dehydrogenase (acetylating) / methylmalonate-semialdehyde dehydrogenase: 110745468, ALDH6B2, 110771600, 110772153.

## Further reactions
(2S,3R)-3-Hydroxybutane-1,2,3-tricarboxylate <=> Succinate. (2S,3R)-3-Hydroxybutane-1,2,3-tricarboxylate <=> Pyruvate + Succinate (R00409, EC 4.1.3.30). Catalysed by isocitrate/methylisocitrate lyase: 110764229, 110764230, ICL (110764235).
Propanoyl-CoA <=> Propionyladenylate. Propionyladenylate + CoA <=> AMP + Propanoyl-CoA (R00926, EC 6.2.1.1). Catalysed by acetyl-CoA synthetase: ACS (110764325).
Propionyladenylate <=> Propanoate. ATP + Propanoate <=> Diphosphate + Propionyladenylate (R01354, EC 6.2.1.1). Catalysed by acetyl-CoA synthetase: ACS.
Thiamin diphosphate + 2-Oxobutanoate => 2-(alpha-Hydroxypropyl)thiamine diphosphate. 2-Oxobutanoate + Thiamin diphosphate <=> 2-(alpha-Hydroxypropyl)thiamine diphosphate + CO2 (R10996, EC 1.2.4.4). Catalysed by 2-oxoisovalerate dehydrogenase E1 component subunit alpha: 110751189; 2-oxoisovalerate dehydrogenase E1 component subunit beta: 110759005.
2-(alpha-Hydroxypropyl)thiamine diphosphate + Enzyme N6-(lipoyl)lysine <=> Enzyme N6-(S-propyldihydrolipoyl)lysine + Thiamin diphosphate (R10997, EC 1.2.4.4). Catalysed by 2-oxoisovalerate dehydrogenase E1 component subunit alpha: 110751189; 2-oxoisovalerate dehydrogenase E1 component subunit beta: 110759005.
Enzyme N6-(S-propyldihydrolipoyl)lysine => Enzyme N6-(dihydrolipoyl)lysine + Propanoyl-CoA. Propanoyl-CoA + Enzyme N6-(dihydrolipoyl)lysine <=> CoA + Enzyme N6-(S-propyldihydrolipoyl)lysine (R10998, EC 2.3.1.168). Catalysed by 2-oxoisovalerate dehydrogenase E2 component (dihydrolipoyl transacylase): BCE2 (110750225).
Enzyme N6-(dihydrolipoyl)lysine => Enzyme N6-(lipoyl)lysine. Enzyme N6-(dihydrolipoyl)lysine + NAD+ <=> Enzyme N6-(lipoyl)lysine + NADH + H+ (R07618, EC 1.8.1.4). Catalysed by dihydrolipoyl dehydrogenase: 110751855, 110759962, 110763925.
Acetyl-CoA => Malonyl-CoA. ATP + Acetyl-CoA + HCO3- <=> ADP + Orthophosphate + Malonyl-CoA (R00742, EC 6.4.1.2). Catalysed by acetyl-CoA carboxylase, biotin carboxylase subunit: 110744422, 110766196; acetyl-CoA carboxylase carboxyl transferase subunit alpha: CAC3 (110757328), 110759327; acetyl-CoA carboxylase biotin carboxyl carrier protein: 110750375, CAC1 (110770320); acetyl-CoA carboxylase / biotin carboxylase 1: 110753236.
Malonyl-CoA => Acetyl-CoA. Malonyl-CoA <=> Acetyl-CoA + CO2 (R00233, EC 4.1.1.9). Catalysed by malonyl-CoA decarboxylase: 110761498.
(S)-Methylmalonate semialdehyde => Propanoyl-CoA. (S)-Methylmalonate semialdehyde + CoA + NAD+ <=> Propanoyl-CoA + CO2 + NADH + H+ (R00935, EC 1.2.1.27). Catalysed by malonate-semialdehyde dehydrogenase (acetylating) / methylmalonate-semialdehyde dehydrogenase: 110745468, ALDH6B2, 110771600, 110772153.
Succinate <=> Succinyl-CoA. GTP + Succinate + CoA <=> GDP + Orthophosphate + Succinyl-CoA (R00432, EC 6.2.1.4). Catalysed by succinyl-CoA synthetase alpha subunit: 110747169; succinyl-CoA synthetase beta subunit: 110757482.
2-Hydroxybutanoic acid <=> 2-Oxobutanoate. 2-Hydroxybutanoic acid + NAD+ <=> 2-Oxobutanoate + NADH + H+ (R01000, EC 1.1.1.27). Catalysed by L-lactate dehydrogenase: 110762791, 110765122.

Name of this pathway: Propanoate metabolism - Prunus avium (sweet cherry)
KEGG pathway pavi00640
Class: Metabolism > Carbohydrate metabolism
